A KEGG organism pathway
Organism: Amycolatopsis keratiniphila (Prokaryotes > Bacteria > Actinomycetota > Amycolatopsis)
Projected from a reference pathway through KEGG orthologs, so not all of it need apply to this organism.

## Reaction sequence 1 (genes listed for only part of it)
(1) Tetrahydrofolate <=> 5,10-Methylenetetrahydrofolate. 5,10-Methylenetetrahydrofolate + Glycine + H2O <=> Tetrahydrofolate + L-Serine (R00945, EC 2.1.2.1). Catalysed by glycine hydroxymethyltransferase: glyA (AORI_7527), glyA (AORI_6059).
(2) 5,10-Methylenetetrahydrofolate <=> 5,10-Methenyltetrahydrofolate. 5,10-Methylenetetrahydrofolate + NADP+ <=> 5,10-Methenyltetrahydrofolate + NADPH (R01220, EC 1.5.1.5). Catalysed by methylenetetrahydrofolate dehydrogenase (NADP+) / methenyltetrahydrofolate cyclohydrolase: folD (AORI_4141).
(3) 5,10-Methenyltetrahydrofolate <=> 10-Formyltetrahydrofolate. 5,10-Methenyltetrahydrofolate + H2O <=> 10-Formyltetrahydrofolate + H+ (R01655, EC 3.5.4.9). Catalysed by methylenetetrahydrofolate dehydrogenase (NADP+) / methenyltetrahydrofolate cyclohydrolase: folD; methenyltetrahydrofolate cyclohydrolase: AORI_4140.
(4) 10-Formyltetrahydrofolate <=> Tetrahydrofolate. Reaction R00943. No gene is listed for this step.

## Further reactions
* 5-Methyltetrahydrofolate <=> Tetrahydrofolate. 5-Methyltetrahydrofolate + L-Homocysteine <=> Tetrahydrofolate + L-Methionine (R00946, EC 2.1.1.13). Catalysed by 5-methyltetrahydrofolate--homocysteine methyltransferase: metH (AORI_5872).
* Tetrahydrofolate <=> 5,10-Methylenetetrahydrofolate. [Protein]-S8-aminomethyldihydrolipoyllysine + Tetrahydrofolate <=> Dihydrolipoylprotein + 5,10-Methylenetetrahydrofolate + Ammonia (R04125, EC 2.1.2.10). Catalysed by glycine cleavage system T protein (aminomethyltransferase): gcvT (AORI_6061).
* 5,10-Methylenetetrahydrofolate <=> Tetrahydrofolate. 5,10-Methylenetetrahydrofolate + dUMP + NADPH + H+ <=> Tetrahydrofolate + dTMP + NADP+ (R06613, EC 2.1.1.148). Catalysed by thymidylate synthase (FAD): thyX (AORI_2245).
* 5,10-Methylenetetrahydrofolate => 5-Methyltetrahydrofolate. 5-Methyltetrahydrofolate + NAD+ <=> 5,10-Methylenetetrahydrofolate + NADH + H+ (R07168, EC 1.5.1.54). Catalysed by methylenetetrahydrofolate reductase (NADH): metF (AORI_2316).
* 5,10-Methenyltetrahydrofolate => Folinic acid. Folinic acid <=> 5,10-Methenyltetrahydrofolate + H2O (R02300, EC 2.1.2.10). Catalysed by glycine cleavage system T protein (aminomethyltransferase): gcvT.
* Folinic acid => 5,10-Methenyltetrahydrofolate. ATP + Folinic acid + H+ <=> ADP + Orthophosphate + 5,10-Methenyltetrahydrofolate (R02301, EC 6.3.3.2). Catalysed by 5-formyltetrahydrofolate cyclo-ligase: AORI_7076.
* 5,10-Methenyltetrahydrofolate => Tetrahydrofolate. 5'-Phosphoribosylglycinamide + 5,10-Methenyltetrahydrofolate + H2O <=> 5'-Phosphoribosyl-N-formylglycinamide + Tetrahydrofolate (R04326, EC 2.1.2.2). Catalysed by phosphoribosylglycinamide formyltransferase 1: purN (AORI_0799).
* 10-Formyltetrahydrofolate => Tetrahydrofolate. 10-Formyltetrahydrofolate + H2O <=> Formate + Tetrahydrofolate (R00944, EC 3.5.1.10). Catalysed by formyltetrahydrofolate deformylase: purU (AORI_0453).
* 10-Formyltetrahydrofolate => Tetrahydrofolate. L-Methionyl-tRNA + 10-Formyltetrahydrofolate <=> Tetrahydrofolate + N-Formylmethionyl-tRNA (R03940, EC 2.1.2.9). Catalysed by methionyl-tRNA formyltransferase: fmt (AORI_3673), fmt (AORI_2755).
* 10-Formyltetrahydrofolate <=> Tetrahydrofolate. 10-Formyltetrahydrofolate + 5'-Phosphoribosylglycinamide <=> Tetrahydrofolate + 5'-Phosphoribosyl-N-formylglycinamide (R04325, EC 2.1.2.2). Catalysed by phosphoribosylglycinamide formyltransferase 1: purN.
* 10-Formyltetrahydrofolate <=> Tetrahydrofolate. 10-Formyltetrahydrofolate + 1-(5'-Phosphoribosyl)-5-amino-4-imidazolecarboxamide <=> Tetrahydrofolate + 1-(5'-Phosphoribosyl)-5-formamido-4-imidazolecarboxamide (R04560, EC 2.1.2.3). Catalysed by phosphoribosylaminoimidazolecarboxamide formyltransferase / IMP cyclohydrolase: purH (AORI_0800).

This pathway is One carbon pool by folate - Amycolatopsis keratiniphila.
KEGG pathway aoi00670
Class: Metabolism > Metabolism of cofactors and vitamins

## Modules complete in this genome
* Methionine degradation (M00035)
* Betaine biosynthesis, choline => betaine (M00555)
* Glycine cleavage system (M00621)
